Aminoacyl-tRNA biosynthesis in Ostreococcus lucimarinus (strain CCE9901)
Subsystem of Path2Models BMID000000141000, a genome-scale metabolic model of Ostreococcus lucimarinus (strain CCE9901). It holds 25 reactions and 42 genes.
The model assigns no subsystems; reactions are grouped by the KEGG pathway of their KEGG reaction, so a group may be only a fragment of its pathway. Arrows are two-way because the pipeline did not curate directions.

1. selenophosphate:O-phospho-L-seryl-tRNA(Sec) selenium transferase (MNXR60697_i), EC 2.9.1.2
   selenophosphate + H2O + O-Phosphoseryl-tRNA(Sec) <=> 2 phosphate + L-selenocysteinyl-tRNA(Sec)  (intracellular)
   Genes: OSTLU_35440
   KEGG R08224

2. 10-Formyltetrahydrofolate:L-methionyl-tRNA N-formyltransferase (MNXR55425_i), EC 2.1.2.9
   (6S)-5,6,7,8-tetrahydrofolate + N-formylmethionyl-tRNA(fMet) <=> 10-formyltetrahydrofolate(2-) + Met-tRNA(Met)  (intracellular)
   Genes: OSTLU_43843
   KEGG R03940

3. L-Methionine:tRNAMet ligase (AMP-forming) (MNXR48613_i), EC 6.1.1.10
   H(+) + diphosphate(3-) + AMP + Met-tRNA(Met) <=> ATP + L-methionine zwitterion + tRNA(Met)  (intracellular)
   Genes: OSTLU_36966
   KEGG R03659

4. L-Cysteine:tRNA(Cys) ligase (AMP-forming) (MNXR55176_i), EC 6.1.1.16
   H(+) + ATP + L-cysteine zwitterion + tRNA(Cys) <=> diphosphate(3-) + AMP + L-cysteinyl-tRNA(Cys)  (intracellular)
   Genes: OSTLU_34104 or OSTLU_37953
   KEGG R03650

5. L-glutamate:tRNA(Glu) ligase (AMP-forming) (MNXR48752_i), EC 6.1.1.17, 6.1.1.24
   ATP + L-glutamate + tRNA(Glu) <=> diphosphate(3-) + AMP + L-glutamyl-tRNA(Glu)  (intracellular)
   Genes: OSTLU_39738 or OSTLU_49888
   KEGG R05578

6. Glu-tRNA(Gln):L-glutamine amido-ligase(ADP-forming) (MNXR59559_i), EC 6.3.5.7
   H2O + ATP + L-glutamine zwitterion + L-glutamyl-tRNA(Glu) <=> 2 H(+) + ADP + L-glutamate + Gln-tRNA(Gln) + phosphate  (intracellular)
   Genes: GatA [OSTLU_119596] or OSTLU_17170
   KEGG R03905

7. L-Glutamine:tRNA(Gln) ligase (AMP-forming) (MNXR35885_i), EC 6.1.1.18
   H(+) + diphosphate(3-) + AMP + Gln-tRNA(Gln) <=> ATP + L-glutamine zwitterion + tRNA(Gln)  (intracellular)
   Genes: OSTLU_23867
   KEGG R03652

8. Asp-tRNA(Asn):L-glutamine amido-ligase (ADP-forming) (MNXR36000_i), EC 6.3.5.6
   H2O + ATP + L-glutamine zwitterion + L-aspartyl-tRNA(Asn) <=> 2 H(+) + ADP + L-glutamate + Asn-tRNA(Asn) + phosphate  (intracellular)
   Genes: GatA [OSTLU_119596] or OSTLU_17170
   KEGG R04212

9. L-Asparagine:tRNA(Asn) ligase (AMP-forming) (MNXR48605_i), EC 6.1.1.22
   H(+) + diphosphate(3-) + AMP + Asn-tRNA(Asn) <=> L-asparagine zwitterion + ATP + tRNA(Asn)  (intracellular)
   Genes: OSTLU_51201 or OSTLU_88630
   KEGG R03648

10. L-Isoleucine:tRNA(Ile) ligase (AMP-forming) (MNXR48610_i), EC 6.1.1.5
   H(+) + diphosphate(3-) + AMP + L-isoleucyl-tRNA(Ile) <=> L-isoleucine zwitterion + ATP + tRNA(Ile)  (intracellular)
   Genes: IleS [OSTLU_119549] or OSTLU_45389
   KEGG R03656

11. L-Histidine:tRNA(His) ligase (AMP-forming) (MNXR48609_i), EC 6.1.1.21
   H(+) + diphosphate(3-) + AMP + L-histidyl-tRNA(His) <=> L-histidine zwitterion + ATP + tRNA(His)  (intracellular)
   Genes: OSTLU_29417 or OSTLU_88696
   KEGG R03655

12. L-Phenylalanine:tRNA(Ala) ligase (AMP-forming) (MNXR48614_i), EC 6.1.1.20
   H(+) + diphosphate(3-) + AMP + L-phenylalanyl-tRNA(Phe) <=> ATP + tRNA(Phe) + L-phenylalanine  (intracellular)
   Genes: PheS [OSTLU_119609] or OSTLU_28254 or OSTLU_33470
   KEGG R03660

13. L-Arginine:tRNA(Arg) ligase (AMP-forming) (MNXR48603_i), EC 6.1.1.19
   2 H(+) + diphosphate(3-) + AMP + Arg-tRNA(Arg) <=> ATP + L-argininium(1+) + tRNA(Arg)  (intracellular)
   Genes: ArgS [OSTLU_119542]
   KEGG R03646

14. glycine:tRNA(Gly) ligase (AMP-forming) (MNXR48608_i), EC 6.1.1.14
   H(+) + diphosphate(3-) + AMP + glycyl-tRNA(Gly) <=> glycine + ATP + tRNA(Gly)  (intracellular)
   Genes: OSTLU_12730 or OSTLU_29834
   KEGG R03654

15. L-Aspartate:tRNA(Asp) ligase (AMP-forming) (MNXR55086_i), EC 6.1.1.12, 6.1.1.23
   ATP + L-aspartate(1-) + tRNA(Asp) <=> diphosphate(3-) + AMP + L-aspartyl-tRNA(Asn)  (intracellular)
   Genes: OSTLU_16561 or OSTLU_88658
   KEGG R05577

16. L-Serine:tRNA(Ser) ligase (AMP-forming) (MNXR48615_i), EC 6.1.1.11
   H(+) + diphosphate(3-) + AMP + L-seryl-tRNA(Ser) <=> ATP + L-serine + tRNA(Ser)  (intracellular)
   Genes: OSTLU_3486 or OSTLU_37135
   KEGG R03662

17. L-serine:tRNASec ligase (AMP-forming) (MNXR60695_i), EC 6.1.1.11
   H(+) + ATP + L-serine + tRNA(Sec) <=> diphosphate(3-) + AMP + L-seryl-tRNA(Sec)  (intracellular)
   Genes: OSTLU_3486 or OSTLU_37135
   KEGG R08218

18. L-Valine:tRNAVal ligase (AMP-forming) (MNXR50045_i), EC 6.1.1.9
   H(+) + diphosphate(3-) + AMP + L-valyl-tRNA(Val) <=> L-valine zwitterion + ATP + tRNA(Val)  (intracellular)
   Genes: OSTLU_33832 or OSTLU_42662
   KEGG R03665

19. L-Alanine:tRNA(Ala) ligase (AMP-forming) (MNXR39686_i), EC 6.1.1.7
   H(+) + diphosphate(3-) + AMP + Ala-tRNA(Ala) <=> ATP + L-alanine zwitterion + tRNA(Ala)  (intracellular)
   Genes: OSTLU_32618 or OSTLU_37270
   KEGG R03038

20. L-Lysine:tRNALys ligase (AMP-forming) (MNXR55679_i), EC 6.1.1.6
   H(+) + ATP + L-lysinium(1+) + MNXM95609 <=> diphosphate(3-) + AMP + L-lysyl-tRNA(Lys)  (intracellular)
   Genes: OSTLU_29494 or OSTLU_50879
   KEGG R03658

21. L-Leucine:tRNA(Leu) ligase (AMP-forming) (MNXR48611_i), EC 6.1.1.4
   H(+) + diphosphate(3-) + AMP + Leu-tRNA(Leu) <=> L-leucine zwitterion + ATP + tRNA(Leu)  (intracellular)
   Genes: OSTLU_31093 or OSTLU_41128
   KEGG R03657

22. L-Threonine:tRNA(Thr) ligase (AMP-forming) (MNXR48616_i), EC 6.1.1.3
   H(+) + diphosphate(3-) + AMP + L-threonyl-tRNA(Thr) <=> L-threonine zwitterion + ATP + tRNA(Thr)  (intracellular)
   Genes: OSTLU_24771 or OSTLU_46103
   KEGG R03663

23. L-Tryptophan -tRNA(Trp) ligase (AMP-forming) (MNXR48617_i), EC 6.1.1.2
   H(+) + diphosphate(3-) + AMP + L-tryptophyl-tRNA(Trp) <=> ATP + tRNA(Trp) + L-tryptophan zwitterion  (intracellular)
   Genes: OSTLU_19560 or OSTLU_32113
   KEGG R03664

24. L-Tyrosine:tRNA(Tyr) ligase (AMP-forming) (MNXR39679_i), EC 6.1.1.1
   H(+) + diphosphate(3-) + AMP + L-tyrosyl-tRNA(Tyr) <=> ATP + L-tyrosine zwitterion + tRNA(Tyr)  (intracellular)
   Genes: TyrS [OSTLU_119608] or OSTLU_15823
   KEGG R02918

25. L-proline:tRNA(Pro) ligase (AMP-forming) (MNXR39691_i), EC 6.1.1.15
   H(+) + diphosphate(3-) + AMP + L-prolyl-tRNA(Pro) <=> L-proline + ATP + tRNA(Pro)  (intracellular)
   Genes: OSTLU_18002 or OSTLU_19561
   KEGG R03661